transport > p- and v-ATPases > H+-transporting two-sector ATPase > subunit D
Eucalyptus grandis, MapMan bin assignment (MapMan 3, Phytozome 201)

Identifier: 34.1.1.3
Parent bin: transport > p- and v-ATPases > H+-transporting two-sector ATPase

Genes assigned to this bin (2):
- LOC104425025 (V-type proton ATPase subunit D)
- LOC104441587 (V-type proton ATPase subunit D)
